Organism: Acinetobacter bohemicus. Proteins placed by automatic annotation (unreviewed entries).

Sub-pathway: L-cysteine from L-serine
Step 2 of 2: cysteine synthase (EC 2.5.1.47). Genes: SAMN05444586_1004140 (A0A1I6QN63), SAMN05444586_103136 (A0A1I6VS85)
  O-acetyl-L-serine + hydrogen sulfide = L-cysteine + acetate [RHEA:14829]

Pathway: L-cysteine biosynthesis (amino-acid biosynthesis) in Acinetobacter bohemicus.
